aerobic respiration III (alternative oxidase pathway)

Organism: Zea mays HP301
Source: MaizeGDB_E2P2_HP301 E2P2 pathway table (computationally predicted pathway/genome database)

Steps:
1. 5 H+ [in] + NADH [in] + a ubiquinone <=> 4 H+ [out] + NAD+ [in] + a ubiquinol (EC 7.1.1.2; NADH-DEHYDROG-A-RXN; location: inner membrane (sensu Gram-negative Bacteria))
   no enzyme is linked to this step in the database
2. 2 ubiquinol + dioxygen [in] => 2 ubiquinone + 2 H2O [in] (EC 1.10.3.11; RXN-6883)
   enzyme: ubiquinol oxidase (non-electrogenic), encoded by Zm00027ab067350, Zm00027ab067360, Zm00027ab071980, Zm00027ab071990, Zm00027ab072000, Zm00027ab256260
3. a ubiquinone + succinate [in] => a ubiquinol + fumarate [in] (EC 1.3.5.1; SUCCINATE-DEHYDROGENASE-UBIQUINONE-RXN; location: inner membrane (sensu Gram-negative Bacteria))
   enzyme: succinate dehydrogenase, encoded by Zm00027ab030810, Zm00027ab045130, Zm00027ab099410, Zm00027ab118560, Zm00027ab120400, Zm00027ab128860, Zm00027ab175910, Zm00027ab177880, Zm00027ab225350, Zm00027ab233470, Zm00027ab265990, Zm00027ab282440, Zm00027ab296020, Zm00027ab296240, Zm00027ab304580, Zm00027ab320040, Zm00027ab342600, Zm00027ab342880, Zm00027ab363070, Zm00027ab379640, Zm00027ab424520, Zm00027ab429200

Genes (28): Zm00027ab067350, Zm00027ab067360, Zm00027ab071980, Zm00027ab071990, Zm00027ab072000, Zm00027ab256260, Zm00027ab030810, Zm00027ab045130, Zm00027ab099410, Zm00027ab118560, Zm00027ab120400, Zm00027ab128860, Zm00027ab175910, Zm00027ab177880, Zm00027ab225350, Zm00027ab233470, Zm00027ab265990, Zm00027ab282440, Zm00027ab296020, Zm00027ab296240, Zm00027ab304580, Zm00027ab320040, Zm00027ab342600, Zm00027ab342880, Zm00027ab363070, Zm00027ab379640, Zm00027ab424520, Zm00027ab429200

Identifier: PWY-4302
Synonyms: aerobic respiration -- electron donor III; alternative oxidase pathway
Pathway class: Aerobic Respiration; Electron Transfer Chains
Evidence in the reference record: computational

Summary (from the reference record of this pathway):
The alternative terminal oxidase pathway is found in the mitochondrial respiratory chain of plants (also known as the electron transport chain, or ETC), as well as some fungi and protists [PMID 9349280, 9426242, 12228600, 10981696, 11405094], but is absent from animal mitochondria. Unlike the cytochrome respiratory pathway (see aerobic respiration I (cytochrome c)), the alternative pathway is not coupled to synthesis of ATP and is not inhibited by cyanide. It is however inhibited by substituted hydroxamic acids such as salicylhydroxamic acid (SHAM) and n-propyl-gallate. Alternative oxidase (AOX) activity was first described as oxygen consumption in the presence of cyanide from the study of lily pollen and was later found in high levels in the thermogenic inflorescences of the unusual group of plants belonging to the family Araceae. In this family AOX allows rapid, uncoupled respiration, leading to a characteristic heating of the inflorescence. This process, also known as thermogenesis, uses the heat produced during flowering to volatize a compound that attracts pollinating insects. In other, more typical plant species, AOX activity has been proposed to be involved in response to oxidative stress. There, AOX would be used to minimize the formation of reactive oxygen species by preventing the overreduction of the ETC. The pathway has drawn special interest as a target for anti-parasite therapeutics since it was shown to play a key role in the respiration of the trypanosome, better known as the causative agent of African sleeping sickness [PMID 7581322]. The alternative pathway branches from the cytochrome pathway in the inner mitochondrial membrane at the ubiquinone pool and passes electrons to a single terminal oxidase, the alternative oxidase. This protein reduces molecular oxygen to water in a single four-electron transfer step. The electron transport through the alternative oxidase from ubiquinone to water does not contribute to the transmembrane potential and wastes two of the three coupling sites that are part of the cytochrome pathway. Some energy production is nevertheless achieved through the phosphorylating potential of NADH dehydrogenase (complex I) [PMID 15012279]. Note: The existence of this pathway in poplar has been computationally predicted. A preliminary review by a curator, based on various criteria, indicates that the pathway might be relevant in poplar. Nevertheless, the existence of this pathway in poplar has not been experimentally verified. For more information on the pathway please refer to the corresponding PlantCyc pathway linked to this page.
